FAD biosynthesis in Dorea phocaeensis

Class: Cofactor biosynthesis. Proteins placed by automatic annotation (unreviewed entries).

Sub-pathway: FAD from FMN
Step 1 of 1: FAD synthase (EC 2.7.7.2); riboflavin kinase (EC 2.7.1.26). Genes: G5A66_00960 (A0A850HGA7)
  FMN + ATP + H(+) = FAD + diphosphate [RHEA:17237]
  riboflavin + ATP = FMN + ADP + H(+) [RHEA:14357]
